Organism: Mimulus guttatus
Source: PlantRegMap
Method: promoter scan with the factor's binding motif, no further support

Genes with the motif in their promoter (312):
Migut.L00480, Migut.B01832, Migut.L00534, Migut.G00034, Migut.I00495, Migut.L00335, Migut.L01073, Migut.F00945, Migut.N01102, Migut.F00771, Migut.M01834, Migut.J01677, Migut.E01715, Migut.B01707, Migut.L00689, Migut.F01285, Migut.B00693, Migut.L00094, Migut.E01728, Migut.H02492, Migut.N03343, Migut.A00364, Migut.O00902, Migut.G00945, Migut.N01668,
Migut.N00926, Migut.C00636, Migut.O00676, Migut.I00472, Migut.K00690, Migut.H01007, Migut.O00913, Migut.H02217, Migut.O00029, Migut.C00886, Migut.F00084, Migut.F02060, Migut.L00688, Migut.H02234, Migut.H02400, Migut.I00998, Migut.C01086, Migut.D01273, Migut.M01302, Migut.L00198, Migut.O00807, Migut.L01499, Migut.J01708, Migut.D02519, Migut.K00333,
Migut.O00132, Migut.L01502, Migut.H02456, Migut.J01104, Migut.N03242, Migut.N01997, Migut.E00858, Migut.G00232, Migut.M00520, Migut.D01896, Migut.D00047, Migut.C00167, Migut.N00771, Migut.B01066, Migut.D01902, Migut.E00808, Migut.E00947, Migut.E01002, Migut.D01513, Migut.L01915, Migut.O00876, Migut.O00539, Migut.N02828, Migut.M01733, Migut.L01916,
Migut.H01394, Migut.M01388, Migut.D00968, Migut.C00521, Migut.E00237, Migut.E01302, Migut.L01423, Migut.F01466, Migut.N00836, Migut.N01629, Migut.F00579, Migut.E01017, Migut.N01600, Migut.M00229, Migut.N00599, Migut.D01557, Migut.A00657, Migut.L00959, Migut.J00831, Migut.N00559, Migut.O00149, Migut.A00249, Migut.F01820, Migut.G00293, Migut.O00037,
Migut.D01510, Migut.I00996, Migut.J01842, Migut.M00208, Migut.M01085, Migut.O00051, Migut.O00055, Migut.F00967, Migut.N01289, Migut.D00507, Migut.G01251, Migut.I00623, Migut.A01205, Migut.O00978, Migut.E00866, Migut.F00890, Migut.D00051, Migut.K00656, Migut.J01531, Migut.B01207, Migut.N00608, Migut.B00740, Migut.L00559, Migut.K00670, Migut.D02195,
Migut.N02157, Migut.I00545, Migut.M00605, Migut.C00004, Migut.B01240, Migut.D02313, Migut.E00873, Migut.N01265, Migut.B00989, Migut.K00899, Migut.M00518, Migut.D00050, Migut.D00766, Migut.O00059, Migut.I00057, Migut.N00681, Migut.L00166, Migut.E00686, Migut.M01230, Migut.E01619, Migut.N00895, Migut.M00224, Migut.E00759, Migut.F01236, Migut.I00033,
Migut.C01407, Migut.D01930, Migut.N01786, Migut.E00526, Migut.O00952, Migut.O00032, Migut.K00919, Migut.C00437, Migut.M00017, Migut.D00695, Migut.B00903, Migut.C00177, Migut.N03076, Migut.N01313, Migut.B00295, Migut.H00633, Migut.M01837, Migut.K01067, Migut.L00519, Migut.N02347, Migut.G00463, Migut.F01460, Migut.N00348, Migut.D01645, Migut.N01006,
Migut.H02291, Migut.N02630, Migut.A00504, Migut.I00837, Migut.O00035, Migut.J00287, Migut.N03183, Migut.N01352, Migut.N02279, Migut.M00483, Migut.J00918, Migut.D01143, Migut.N02259, Migut.B01821, Migut.D01039, Migut.G00732, Migut.B00107, Migut.N02548, Migut.G00728, Migut.J00464, Migut.M01229, Migut.N02823, Migut.I00069, Migut.B00658, Migut.K00730,
Migut.L01842, Migut.H01690, Migut.O00178, Migut.F01196, Migut.B00375, Migut.K00435, Migut.F01256, Migut.H02253, Migut.O00538, Migut.O00040, Migut.B01005, Migut.J00707, Migut.G01296, Migut.K00362, Migut.I00776, Migut.A01186, Migut.D00214, Migut.I00100, Migut.O00240, Migut.B00090, Migut.I00230, Migut.K00790, Migut.F01006, Migut.N02319, Migut.C01044,
Migut.O00028, Migut.D02427, Migut.I00502, Migut.J00595, Migut.N01753, Migut.N01792, Migut.F01182, Migut.D00351, Migut.H01869, Migut.D01538, Migut.F00633, Migut.D00046, Migut.I00189, Migut.A00439, Migut.K00396, Migut.B01259, Migut.D01834, Migut.L02009, Migut.K00908, Migut.N00040, Migut.B00200, Migut.D00184, Migut.B01119, Migut.K00646, Migut.O00694,
Migut.K01372, Migut.M00463, Migut.C00331, Migut.B01805, Migut.N00587, Migut.H01954, Migut.H01928, Migut.J01107, Migut.J01790, Migut.N00812, Migut.H00471, Migut.L01677, Migut.L00547, Migut.O00026, Migut.B01676, Migut.H02116, Migut.N01002, Migut.D00804, Migut.N01502, Migut.K00422, Migut.C00773, Migut.F00733, Migut.N00260, Migut.O00069, Migut.N01323,
Migut.D00247, Migut.E01417, Migut.J01732, Migut.N00999, Migut.N02607, Migut.G00888, Migut.M00565, Migut.D01887, Migut.G00712, Migut.G00999, Migut.F00323, Migut.F01326, Migut.J01192, Migut.D02316, Migut.O00068, Migut.N01436, Migut.F01896, Migut.H01686, Migut.E01209, Migut.H01321, Migut.D02518, Migut.B00545, Migut.M00973, Migut.E00258, Migut.F00904,
Migut.E01545, Migut.C00493, Migut.N00533, Migut.H00131, Migut.F00973, Migut.H00733, Migut.I00127, Migut.O00033, Migut.N01556, Migut.N00468, Migut.M01465, Migut.L00257

Regulon: Migut.D01478 targets
